One subsystem of EMBL GEMs Psychroflexus gondwanensis ACAM 44, a genome-scale metabolic model of Psychroflexus gondwanensis ACAM 44: 4 reactions and 2 genes.
The model file names no subsystems; reactions are grouped by the subsystem or pathway that their identifiers have in BiGG, VMH, KEGG or MetaCyc, so a group may be only a fragment of its pathway.

- H2O + 2-Methylprop-2-enoyl-CoA → (S)-3-Hydroxyisobutyryl-CoA in the cytosol. 3-hydroxyacyl-CoA dehydratase (3-hydroxyisobutyryl-CoA) (mitochondria) (EC 4.2.1.17), no gene assigned.
- H2O + Trans-2-Methylbut-2-enoyl-CoA ⇌ (S)-3-Hydroxy-2-methylbutyryl-CoA in the cytosol. 2 Methylprop 2 enoyl CoA  2 Methylbut 2 enoyl CoA (EC 4.2.1.17), no gene assigned.
- NAD+ + (S)-3-Hydroxy-2-methylbutyryl-CoA ⇌ H+ + NADH + 2-Methyl-3-acetoacetyl-CoA in the cytosol. 3 hydroxyacyl CoA dehydrogenase  2 Methylacetoacetyl CoA (EC 1.1.1.35), encoded by WP_003438378.1.
- CoA + 2-Methyl-3-acetoacetyl-CoA → Acetyl-CoA + Propanoyl-CoA in the cytosol. 2-Methylacetyl-CoA thiolase (EC 2.3.1.9), encoded by WP_040555840.1.

Subsystem: Valine, leucine and isoleucine degradation